L-threonine biosynthesis in Modicisalibacter xianhensis

Class: Amino-acid biosynthesis. Proteins placed by automatic annotation (unreviewed entries).

Sub-pathway: L-threonine from L-aspartate
Step 1 of 5: aspartate kinase (EC 2.7.2.4). Genes: SAMN04487959_105119 (A0A1I3ATA8)
  L-aspartate + ATP = 4-phospho-L-aspartate + ADP [RHEA:23776]
Step 2 of 5: aspartate-semialdehyde dehydrogenase (EC 1.2.1.11). Genes: asd (SAMN04487959_10729, A0A1I3BPR8)
  L-aspartate 4-semialdehyde + phosphate + NADP(+) = 4-phospho-L-aspartate + NADPH + H(+) [RHEA:24284]
Step 3 of 5: homoserine dehydrogenase (EC 1.1.1.3). Genes: SAMN04487959_113104 (A0A1I3EDS7)
  L-homoserine + NAD(+) = L-aspartate 4-semialdehyde + NADH + H(+) [RHEA:15757]
Step 4 of 5: homoserine kinase (EC 2.7.1.39). Genes: thrB (SAMN04487959_105201, A0A1I3AXS9)
  L-homoserine + ATP = O-phospho-L-homoserine + ADP + H(+) [RHEA:13985]
Step 5 of 5: threonine synthase (EC 4.2.3.1). Genes: SAMN04487959_113103 (A0A1I3EDD9)
  O-phospho-L-homoserine + H2O = L-threonine + phosphate [RHEA:10840]
